Glyoxylate and dicarboxylate metabolism - Hymenobacter nivis
KEGG pathway hnv00630
Organism: Hymenobacter nivis (Prokaryotes > Bacteria > Bacteroidota > Hymenobacter)
Genes are placed on KEGG's reference pathway by orthology. The organism may not use every step.
Only part of this genome's gene assignments is listed here.
Class: Metabolism > Carbohydrate metabolism

[Reactions]
* Acetyl-CoA => Acetoacetyl-CoA. 2 Acetyl-CoA <=> CoA + Acetoacetyl-CoA (R00238, EC 2.3.1.9). Catalysed by acetyl-CoA C-acetyltransferase: DDQ68_02375.
* (2S)-Ethylmalonyl-CoA <=> (2R)-Ethylmalonyl-CoA (R09979, EC 5.1.99.1). Catalysed by methylmalonyl-CoA/ethylmalonyl-CoA epimerase: mce (DDQ68_08175).
* Propanoyl-CoA => (S)-Methylmalonyl-CoA. ATP + Propanoyl-CoA + HCO3- <=> ADP + Orthophosphate + (S)-Methylmalonyl-CoA (R01859, EC 6.4.1.3). Catalysed by propionyl-CoA carboxylase beta subunit: DDQ68_20925.
* (S)-Methylmalonyl-CoA => (R)-Methylmalonyl-CoA. (R)-Methylmalonyl-CoA <=> (S)-Methylmalonyl-CoA (R02765, EC 5.1.99.1). Catalysed by methylmalonyl-CoA/ethylmalonyl-CoA epimerase: mce.
* Glycine => L-Serine. 5,10-Methylenetetrahydrofolate + Glycine + H2O <=> Tetrahydrofolate + L-Serine (R00945, EC 2.1.2.1). Catalysed by glycine hydroxymethyltransferase: glyA (DDQ68_14650).
* Glycine => Ammonia. Glycine + Tetrahydrofolate + NAD+ <=> 5,10-Methylenetetrahydrofolate + Ammonia + CO2 + NADH + H+ (R01221, EC 1.4.1.27). Catalysed by glycine cleavage system P protein (glycine dehydrogenase): gcvP (DDQ68_17320); dihydrolipoyl dehydrogenase: lpdA (DDQ68_17415), lpdA (DDQ68_21390); glycine cleavage system T protein (aminomethyltransferase): gcvT (DDQ68_10830); glycine cleavage system H protein: gcvH (DDQ68_13580).
* Acetyl-CoA + Oxaloacetate <=> Citrate. Citrate + CoA <=> Acetyl-CoA + H2O + Oxaloacetate (R00351, EC 2.3.3.1). Catalysed by citrate synthase: gltA (DDQ68_02625).
* (S)-Malate <=> Oxaloacetate. (S)-Malate + NAD+ <=> Oxaloacetate + NADH + H+ (R00342, EC 1.1.1.37). Catalysed by malate dehydrogenase: mdh (DDQ68_20665).
* L-Glutamate => L-Glutamine. ATP + L-Glutamate + Ammonia <=> ADP + Orthophosphate + L-Glutamine (R00253, EC 6.3.1.2). Catalysed by glutamine synthetase: DDQ68_02115.
* Acetate => Acetyl-CoA. ATP + Acetate + CoA <=> AMP + Diphosphate + Acetyl-CoA (R00235, EC 6.2.1.1). Catalysed by acetyl-CoA synthetase: acs (DDQ68_06100).
* N-Formylderivatives => Formate. L-Formylkynurenine + H2O <=> Formate + L-Kynurenine (R01959, EC 3.5.1.9). Catalysed by arylformamidase: DDQ68_07900.

[Modules complete in this genome]
* Glycine cleavage system (M00621)
